Protein homeostasis > ubiquitin-proteasome system > 26S proteasome > 20S core particle > beta-type components > component beta type-2
Davidia involucrata, MapMan bin assignment (PLAZA 5.0)

Identifier: 19.2.5.1.2.2
Parent bin: Protein homeostasis > ubiquitin-proteasome system > 26S proteasome > 20S core particle > beta-type components

Genes assigned to this bin (2):
- Dinv11041
- Dinv14746
